RNA biosynthesis > RNA polymerase II-dependent transcription > transcription initiation
Fragaria vesca, MapMan bin assignment (PLAZA 5.0)

Identifier: 15.3.3
Parent bin: RNA biosynthesis > RNA polymerase II-dependent transcription
Child terms with annotated genes: RNA biosynthesis > RNA polymerase II-dependent transcription > transcription initiation > TFIIa basal transcription factor heterodimer (3); RNA biosynthesis > RNA polymerase II-dependent transcription > transcription initiation > basal transcription factor (TFIIb) (2); RNA biosynthesis > RNA polymerase II-dependent transcription > transcription initiation > TFIIe basal transcription factor heterodimer (6); RNA biosynthesis > RNA polymerase II-dependent transcription > transcription initiation > TFIIf basal transcription factor heterodimer (5); RNA biosynthesis > RNA polymerase II-dependent transcription > transcription initiation > TFIIh basal transcription factor complex (13); RNA biosynthesis > RNA polymerase II-dependent transcription > transcription initiation > TATA box-binding protein (TBP) regulation (4); RNA biosynthesis > RNA polymerase II-dependent transcription > transcription initiation > SNAP snRNA transcription factor complex (3)

RNA biosynthesis > RNA polymerase II-dependent transcription > transcription initiation > TFIIa basal transcription factor heterodimer (3):
FvH4_3g17941, FvH4_3g36940, FvH4_5g34180

RNA biosynthesis > RNA polymerase II-dependent transcription > transcription initiation > basal transcription factor (TFIIb) (2):
FvH4_5g39300, FvH4_6g24330

RNA biosynthesis > RNA polymerase II-dependent transcription > transcription initiation > TFIIe basal transcription factor heterodimer (6):
- FvH4_3g33500
- FvH4_4g17460
- FvH4_5g01870
- FvH4_5g12750
- FvH4_6g19571
- FvH4_7g21490

RNA biosynthesis > RNA polymerase II-dependent transcription > transcription initiation > TFIIf basal transcription factor heterodimer (5):
- FvH4_2g22070
- FvH4_3g04782
- FvH4_2g38930
- FvH4_3g01042
- FvH4_7g19881

RNA biosynthesis > RNA polymerase II-dependent transcription > transcription initiation > TFIIh basal transcription factor complex (13):
FvH4_1g00560, FvH4_2g23690, FvH4_2g26720, FvH4_3g09430, FvH4_3g32970, FvH4_5g02840, FvH4_5g16910, FvH4_5g19420, FvH4_5g28910, FvH4_6g06200, FvH4_6g25000, FvH4_7g07850, FvH4_7g08220

RNA biosynthesis > RNA polymerase II-dependent transcription > transcription initiation > TATA box-binding protein (TBP) regulation (4):
FvH4_7g04210, FvH4_5g12901, FvH4_3g46101, FvH4_7g06930

RNA biosynthesis > RNA polymerase II-dependent transcription > transcription initiation > SNAP snRNA transcription factor complex (3):
- FvH4_5g17070
- FvH4_6g31820
- FvH4_6g39210
